PHAs Metabolism in Pseudomonas pohangensis DSM 17875
Subsystem of EMBL GEMs Pseudomonas pohangensis DSM 17875, a genome-scale metabolic model of Pseudomonas pohangensis DSM 17875. It holds 24 reactions and 4 genes.
The model file names no subsystems; reactions are grouped by the subsystem or pathway that their identifiers have in BiGG, VMH, KEGG or MetaCyc, so a group may be only a fragment of its pathway.

reaction | equation | compartment | EC | gene rule | PMID
3HAACOAT100: 3 Hydroxyacyl ACPCoA Transacylase | (R)-3-Hydroxydecanoyl-[acyl-carrier protein] + CoA <-> Acyl carrier protein + (R)-Hydroxydecanoyl-CoA | cytosol | - | WP_090193315.1 | -
3HAACOAT120: 3 Hydroxyacyl ACPCoA Transacylase | (R)-3-Hydroxydodecanoyl-[acyl-carrier protein] + CoA <-> Acyl carrier protein + (R)-3-Hydroxydodecanoyl-CoA | cytosol | - | WP_090193315.1 | -
3HAACOAT140: 3 Hydroxyacyl ACPCoA Transacylase | (R)-3-Hydroxytetradecanoyl-[acyl-carrier protein] + CoA <-> Acyl carrier protein + (R)-3-hydroxytetradecanoyl-coa | cytosol | - | WP_090193315.1 | -
3HAACOAT60: 3 Hydroxyacyl ACPCoA Transacylase | (R)-3-Hydroxyhexanoyl-[acyl-carrier protein] + CoA <-> Acyl carrier protein + (R)-Hydroxyhexanoyl-CoA | cytosol | - | WP_090193315.1 | -
3HAACOAT80: 3 Hydroxyacyl ACPCoA Transacylase | (R)-3-Hydroxyoctanoyl-[acyl-carrier protein] + CoA <-> Acyl carrier protein + (R)-Hydroxyoctanoyl-CoA | cytosol | - | WP_090193315.1 | -
PHAPC80 | (R)-Hydroxyoctanoyl-CoA + Medium-chain length Polyhydroxyalkanoate growing. -> CoA + C8:0-Medium-chain length Polyhydroxyalkanoate. | cytosol | - | WP_090194179.1 | -
DPHAPC80 | CoA + C8:0-Medium-chain length Polyhydroxyalkanoate. -> (R)-Hydroxyoctanoyl-CoA + Medium-chain length Polyhydroxyalkanoate growing. | cytosol | - | WP_090198846.1 | -
RHACOAR80: 3R  3 Hydroxyacyl CoANADP oxidoreductase | 3-Oxooctanoyl-CoA + H+ + NADPH <-> NADP+ + (R)-Hydroxyoctanoyl-CoA | cytosol | 1.1.1.36 | WP_090194996.1 | -
PHAPC100 | (R)-Hydroxydecanoyl-CoA + Medium-chain length Polyhydroxyalkanoate growing. -> CoA + C10:0-Medium-chain length Polyhydroxyalkanoate. | cytosol | - | WP_090194179.1 | -
DPHAPC100 | CoA + C10:0-Medium-chain length Polyhydroxyalkanoate. -> (R)-Hydroxydecanoyl-CoA + Medium-chain length Polyhydroxyalkanoate growing. | cytosol | - | WP_090198846.1 | -
RHACOAR100: 3R  3 Hydroxyacyl CoANADP oxidoreductase | 3-Oxodecanoyl-CoA + H+ + NADPH <-> NADP+ + (R)-Hydroxydecanoyl-CoA | cytosol | 1.1.1.36 | WP_090194996.1 | -
PHAPC120 | (R)-3-Hydroxydodecanoyl-CoA + Medium-chain length Polyhydroxyalkanoate growing. -> CoA + C12:0-Medium-chain length Polyhydroxyalkanoate. | cytosol | - | WP_090194179.1 | -
DPHAPC120 | CoA + C12:0-Medium-chain length Polyhydroxyalkanoate. -> (R)-3-Hydroxydodecanoyl-CoA + Medium-chain length Polyhydroxyalkanoate growing. | cytosol | - | WP_090198846.1 | -
RHACOAR120: R  Hydroxyacyl CoANADP oxidoreductase | 3-Oxododecanoyl-CoA + H+ + NADPH <-> NADP+ + (R)-3-Hydroxydodecanoyl-CoA | cytosol | - | WP_090194996.1 | -
PHAPC121 | (R)-Hydroxydodecanoyl-5-en-CoA + Medium-chain length Polyhydroxyalkanoate growing. -> CoA + C12:1-Medium-chain length Polyhydroxyalkanoate. | cytosol | - | WP_090194179.1 | -
DPHAPC121 | CoA + C12:1-Medium-chain length Polyhydroxyalkanoate. -> (R)-Hydroxydodecanoyl-5-en-CoA + Medium-chain length Polyhydroxyalkanoate growing. | cytosol | - | WP_090198846.1 | -
PHAPC140 | (R)-3-hydroxytetradecanoyl-coa + Medium-chain length Polyhydroxyalkanoate growing. -> CoA + C14:0-Medium-chain length Polyhydroxyalkanoate. | cytosol | - | WP_090194179.1 | -
DPHAPC140 | CoA + C14:0-Medium-chain length Polyhydroxyalkanoate. -> (R)-3-hydroxytetradecanoyl-coa + Medium-chain length Polyhydroxyalkanoate growing. | cytosol | - | WP_090198846.1 | -
RHACOAR140: 3R  3 Hydroxyacyl CoANADP oxidoreductase | 3-Oxotetradecanoyl-CoA + H+ + NADPH <-> NADP+ + (R)-3-hydroxytetradecanoyl-coa | cytosol | 1.1.1.36 | WP_090194996.1 | -
PHAPC141 | (R)-3-hydroxy-cis-myristol-7-eoyl-CoA + Medium-chain length Polyhydroxyalkanoate growing. -> CoA + C14:1-Medium-chain length Polyhydroxyalkanoate. | cytosol | - | WP_090194179.1 | -
DPHAPC141 | CoA + C14:1-Medium-chain length Polyhydroxyalkanoate. -> (R)-3-hydroxy-cis-myristol-7-eoyl-CoA + Medium-chain length Polyhydroxyalkanoate growing. | cytosol | - | WP_090198846.1 | -
PHAPC60 | (R)-Hydroxyhexanoyl-CoA + Medium-chain length Polyhydroxyalkanoate growing. -> CoA + C6:0-Medium-chain length Polyhydroxyalkanoate | cytosol | - | WP_090194179.1 | -
DPHAPC60 | CoA + C6:0-Medium-chain length Polyhydroxyalkanoate -> (R)-Hydroxyhexanoyl-CoA + Medium-chain length Polyhydroxyalkanoate growing. | cytosol | - | WP_090198846.1 | -
RHACOAR60: 3R  3 Hydroxyacyl CoANADP oxidoreductase | 3-Oxohexanoyl-CoA + H+ + NADPH <-> NADP+ + (R)-Hydroxyhexanoyl-CoA | cytosol | 1.1.1.36 | WP_090194996.1 | -

Genes: WP_090193315.1, WP_090198846.1, WP_090194179.1, WP_090194996.1